A KEGG organism pathway
Organism: Vibrio rotiferianus (Prokaryotes > Bacteria > other Gammaproteobacteria > Vibrio)
Genes are placed on KEGG's reference pathway by orthology. The organism may not use every step.

Genes
BSZ04_08970: DNA polymerase III subunit epsilon [K02342; EC 2.7.7.7]
BSZ04_12050: DNA polymerase III subunit epsilon [K02342; EC 2.7.7.7]
BSZ04_15260: DNA polymerase III subunit epsilon [K02342; EC 2.7.7.7]
BSZ04_17015: DNA polymerase III subunit epsilon [K02342; EC 2.7.7.7]
BSZ04_17535: DNA polymerase III subunit epsilon [K02342; EC 2.7.7.7]
BSZ04_11995: DNA polymerase III subunit alpha [K02337; EC 2.7.7.7]
BSZ04_12625: DNA polymerase III subunit gamma/tau [K02343; EC 2.7.7.7]
BSZ04_13245: DNA polymerase III subunit delta' [K02341; EC 2.7.7.7]
BSZ04_19895: DNA polymerase III subunit delta [K02340; EC 2.7.7.7]
BSZ04_11295: DNA polymerase III subunit psi [K02344; EC 2.7.7.7]
BSZ04_10165: DNA polymerase III subunit chi [K02339; EC 2.7.7.7]
BSZ04_23305: DNA polymerase III subunit beta [K02338; EC 2.7.7.7]
BSZ04_09680: replicative DNA helicase [K02314; EC 5.6.2.3]
BSZ04_21445: DNA primase [K02316; EC 2.7.7.101]
BSZ04_09850: single-stranded DNA-binding protein [K03111]
BSZ04_12045: ribonuclease HI [K03469; EC 3.1.26.4]
BSZ04_11990: ribonuclease HII [K03470; EC 3.1.26.4]
BSZ04_22805: DNA polymerase I [K02335; EC 2.7.7.7]
ligA (BSZ04_19430): DNA ligase (NAD(+)) LigA [K01972; EC 6.5.1.2]

Name of this pathway: DNA replication - Vibrio rotiferianus
KEGG pathway vro03030
Class: Genetic Information Processing > Replication and repair
